Pathway: Glycolysis / Gluconeogenesis - Campylobacter showae
KEGG pathway csho00010
Organism: Campylobacter showae (Prokaryotes > Bacteria > Campylobacterota > Campylobacter)
Projected from a reference pathway through KEGG orthologs, so not all of it need apply to this organism.
Class: Metabolism > Carbohydrate metabolism

Glycolysis is the process of converting glucose into pyruvate and generating small amounts of ATP (energy) and NADH (reducing power). It is a central pathway that produces important precursor metabolites: six-carbon compounds of glucose-6P and fructose-6P and three-carbon compounds of glycerone-P, glyceraldehyde-3P, glycerate-3P, phosphoenolpyruvate, and pyruvate. Acetyl-CoA, another important precursor metabolite, is produced by oxidative decarboxylation of pyruvate. When the enzyme genes of this pathway are examined in completely sequenced genomes, the reaction steps of three-carbon compounds from glycerone-P to pyruvate form a conserved core module, which is found in almost all organisms and which sometimes contains operon structures in bacterial genomes. Gluconeogenesis is a synthesis pathway of glucose from noncarbohydrate precursors. It is essentially a reversal of glycolysis with minor variations of alternative paths.

## Gluconeogenesis, oxaloacetate => fructose-6P (module M00003, complete in this genome)
1. Oxaloacetate => Phosphoenolpyruvate. ATP + Oxaloacetate <=> ADP + Phosphoenolpyruvate + CO2 (R00341, EC 4.1.1.49). Catalysed by phosphoenolpyruvate carboxykinase (ATP): pckA (CSHOW_0571).
2. Phosphoenolpyruvate <=> 2-Phospho-D-glycerate. 2-Phospho-D-glycerate <=> Phosphoenolpyruvate + H2O (R00658, EC 4.2.1.11). Catalysed by enolase 1/2/3: eno (CSHOW_1877).
3. 2-Phospho-D-glycerate <=> 3-Phospho-D-glycerate (R01518, EC 5.4.2.12). Catalysed by 2,3-bisphosphoglycerate-independent phosphoglycerate mutase: pgm (CSHOW_1645).
4. 3-Phospho-D-glycerate <=> 3-Phospho-D-glyceroyl phosphate. ATP + 3-Phospho-D-glycerate <=> ADP + 3-Phospho-D-glyceroyl phosphate (R01512, EC 2.7.2.3). Catalysed by phosphoglycerate kinase: pgk (CSHOW_1591).
5. 3-Phospho-D-glyceroyl phosphate <=> D-Glyceraldehyde 3-phosphate. D-Glyceraldehyde 3-phosphate + Orthophosphate + NAD+ <=> 3-Phospho-D-glyceroyl phosphate + NADH + H+ (R01061, EC 1.2.1.12). Catalysed by glyceraldehyde 3-phosphate dehydrogenase (phosphorylating): gapA (CSHOW_1592).
6. D-Glyceraldehyde 3-phosphate <=> Glycerone phosphate (R01015, EC 5.3.1.1). Catalysed by triosephosphate isomerase (TIM): tpiA (CSHOW_1590).
7. Glycerone phosphate + D-Glyceraldehyde 3-phosphate <=> D-Fructose 1,6-bisphosphate. D-Fructose 1,6-bisphosphate <=> Glycerone phosphate + D-Glyceraldehyde 3-phosphate (R01068, EC 4.1.2.13). Catalysed by fructose-bisphosphate aldolase, class II: fbaA (CSHOW_1215).
8. D-Fructose 1,6-bisphosphate => D-Fructose 6-phosphate. D-Fructose 1,6-bisphosphate + H2O <=> D-Fructose 6-phosphate + Orthophosphate (R00762, EC 3.1.3.11). Catalysed by fructose-1,6-bisphosphatase I: fbp (CSHOW_0654).

## Glycolysis (Embden-Meyerhof pathway), glucose => pyruvate (module M00001, partly present)
1. alpha-D-Glucose => alpha-D-Glucose 6-phosphate. Reaction R01786 or R02189 or R09085. No gene is listed for this step.
2. alpha-D-Glucose 6-phosphate <=> D-Fructose 6-phosphate (R13199, EC 5.3.1.9). Catalysed by glucose-6-phosphate isomerase: pgi (CSHOW_1427).
3. D-Fructose 6-phosphate => D-Fructose 1,6-bisphosphate. Reaction R00756 or R05805. No gene is listed for this step.
4. D-Fructose 1,6-bisphosphate <=> Glycerone phosphate + D-Glyceraldehyde 3-phosphate. Reaction R01068 (fbaA), as in step 7 of module M00003.
5. Glycerone phosphate <=> D-Glyceraldehyde 3-phosphate. Reaction R01015 (tpiA), as in step 6 of module M00003.
6. D-Glyceraldehyde 3-phosphate <=> 3-Phospho-D-glyceroyl phosphate. Reaction R01061 (gapA), as in step 5 of module M00003.
7. 3-Phospho-D-glyceroyl phosphate <=> 3-Phospho-D-glycerate. Reaction R01512 (pgk), as in step 4 of module M00003.
8. 3-Phospho-D-glycerate <=> 2-Phospho-D-glycerate. Reaction R01518 (pgm), as in step 3 of module M00003.
9. 2-Phospho-D-glycerate <=> Phosphoenolpyruvate. Reaction R00658 (eno), as in step 2 of module M00003.
10. Phosphoenolpyruvate => Pyruvate. ATP + Pyruvate <=> ADP + Phosphoenolpyruvate (R00200, EC 2.7.1.40). Catalysed by pyruvate kinase: pykF (CSHOW_0538).

## Further reactions
- Pyruvate <=> Acetyl-CoA. 2 Reduced ferredoxin + Acetyl-CoA + CO2 + 2 H+ <=> 2 Oxidized ferredoxin + Pyruvate + CoA (R01196, EC 1.2.7.1, 1.2.7.11). Catalysed by 2-oxoglutarate/2-oxoacid ferredoxin oxidoreductase subunit alpha: oorA (CSHOW_0945); 2-oxoglutarate/2-oxoacid ferredoxin oxidoreductase subunit beta: oorB (CSHOW_0946); pyruvate-ferredoxin/flavodoxin oxidoreductase: por (CSHOW_1721).
- alpha-D-Glucose 6-phosphate <=> beta-D-Glucose 6-phosphate (R02739, EC 5.3.1.9). Catalysed by glucose-6-phosphate isomerase: pgi.
- alpha-D-Glucose 6-phosphate <=> beta-D-Fructose 6-phosphate (R02740, EC 5.3.1.9). Catalysed by glucose-6-phosphate isomerase: pgi.
- Acetaldehyde <=> Acetate. Acetaldehyde + NAD+ + H2O <=> Acetate + NADH + H+ (R00710, EC 1.2.1.3). Catalysed by aldehyde dehydrogenase (NAD+): aldB (CSHOW_0173).
- D-Glucose 1-phosphate <=> alpha-D-Glucose 6-phosphate (R00959, EC 5.4.2.2). Catalysed by phosphomannomutase / phosphoglucomutase: CSHOW_1055.

## Compounds on the reference map, across all species
Pyruvate; Acetyl-CoA; D-Glucose; Acetate; Oxaloacetate; Thiamin diphosphate; Phosphoenolpyruvate; Acetaldehyde; D-Fructose 6-phosphate; D-Glucose 1-phosphate; Glycerone phosphate; D-Glyceraldehyde 3-phosphate; (S)-Lactate; 3-Phospho-D-glycerate; beta-D-Glucose; 3-Phospho-D-glyceroyl phosphate; alpha-D-Glucose; D-Fructose 1,6-bisphosphate; Ethanol; 2-Phospho-D-glycerate; alpha-D-Glucose 6-phosphate; 2,3-Bisphospho-D-glycerate; beta-D-Glucose 6-phosphate; Salicin; 2-(alpha-Hydroxyethyl)thiamine diphosphate; Arbutin; Arbutin 6-phosphate; Salicin 6-phosphate; Enzyme N6-(lipoyl)lysine; Enzyme N6-(dihydrolipoyl)lysine; [Dihydrolipoyllysine-residue acetyltransferase] S-acetyldihydrolipoyllysine

## Modules complete in this genome
- Glycolysis, core module involving three-carbon compounds (M00002)
- Gluconeogenesis, oxaloacetate => fructose-6P (M00003)
- Pyruvate oxidation, pyruvate => acetyl-CoA (M00307)

## Related pathways
- Citrate cycle (TCA cycle); Pentose phosphate pathway; Starch and sucrose metabolism; Pyruvate metabolism; Propanoate metabolism; Carbon fixation by Calvin cycle
